A KEGG organism pathway
Organism: Bipolaris sorokiniana (Eukaryotes > Fungi > Ascomycetes > Dothideomycetes)
Genes are placed on KEGG's reference pathway by orthology. The organism may not use every step.

[Reactions]
* trans,trans-Farnesyl diphosphate => Presqualene diphosphate. 2 trans,trans-Farnesyl diphosphate <=> Diphosphate + Presqualene diphosphate (R00702, EC 2.5.1.21). Catalysed by farnesyl-diphosphate farnesyltransferase: COCSADRAFT_35564.
* Presqualene diphosphate => Squalene. Presqualene diphosphate + NADPH + H+ <=> Diphosphate + Squalene + NADP+ (R02872, EC 2.5.1.21). Catalysed by farnesyl-diphosphate farnesyltransferase: COCSADRAFT_35564.
* Squalene => (S)-2,3-Epoxysqualene. Squalene + Oxygen + [Reduced NADPH---hemoprotein reductase] <=> (S)-2,3-Epoxysqualene + [Oxidized NADPH---hemoprotein reductase] + H2O (R02874, EC 1.14.14.17). Catalysed by squalene monooxygenase: COCSADRAFT_37658.
* trans,trans-Farnesyl diphosphate => Aristolochene. trans,trans-Farnesyl diphosphate <=> Aristolochene + Diphosphate (R02307, EC 4.2.3.9). Catalysed by aristolochene synthase: COCSADRAFT_348577.

The pathway described above: Sesquiterpenoid and triterpenoid biosynthesis - Bipolaris sorokiniana
KEGG pathway bsc00909
Class: Metabolism > Metabolism of terpenoids and polyketides
